Pathway: Amino sugar and nucleotide sugar metabolism - Gorilla gorilla gorilla (western lowland gorilla)
KEGG pathway ggo00520
Organism: Gorilla gorilla gorilla (western lowland gorilla) (Eukaryotes > Animals > Mammals > Primates)
Genes are placed on KEGG's reference pathway by orthology. The organism may not use every step.
Class: Metabolism > Glycan biosynthesis and metabolism

[UDP-GlcNAc biosynthesis, eukaryotes, Fru-6P => UDP-GlcNAc (module M00892, complete in this genome)]
1. D-Fructose 6-phosphate => D-Glucosamine 6-phosphate. L-Glutamine + D-Fructose 6-phosphate <=> L-Glutamate + D-Glucosamine 6-phosphate (R00768, EC 2.6.1.16). Catalysed by glutamine---fructose-6-phosphate transaminase (isomerizing): GFPT1 (101131992), GFPT2 (101152879).
2. D-Glucosamine 6-phosphate => N-Acetyl-D-glucosamine 6-phosphate. Acetyl-CoA + D-Glucosamine 6-phosphate <=> CoA + N-Acetyl-D-glucosamine 6-phosphate (R02058, EC 2.3.1.4). Catalysed by glucosamine-phosphate N-acetyltransferase: GNPNAT1 (101154283).
3. N-Acetyl-D-glucosamine 6-phosphate <=> N-Acetyl-alpha-D-glucosamine 1-phosphate (R08193, EC 5.4.2.3). Catalysed by phosphoacetylglucosamine mutase: PGM3 (101137583).
4. N-Acetyl-alpha-D-glucosamine 1-phosphate => UDP-N-acetyl-alpha-D-glucosamine. UTP + N-Acetyl-alpha-D-glucosamine 1-phosphate <=> Diphosphate + UDP-N-acetyl-alpha-D-glucosamine (R00416, EC 2.7.7.23). Catalysed by UDP-N-acetylglucosamine/UDP-N-acetylgalactosamine diphosphorylase: 101134109, UAP1L1 (101135679), UAP1 (101145360).

[UDP-Glc biosynthesis, Glc => UDP-Glc (module M00549, complete in this genome)]
1. alpha-D-Glucose => alpha-D-Glucose 6-phosphate. ATP + alpha-D-Glucose <=> ADP + alpha-D-Glucose 6-phosphate (R01786, EC 2.7.1.1, 2.7.1.2). Catalysed by hexokinase: HK2 (101125395), HKDC1 (101127052), HK1 (101131029), HK3 (101146050); glucokinase: GCK (101138839).
2. alpha-D-Glucose 6-phosphate <=> D-Glucose 1-phosphate. D-Glucose 1-phosphate <=> alpha-D-Glucose 6-phosphate (R00959, EC 5.4.2.2). Catalysed by phosphoglucomutase: PGM1 (101128874); phosphoglucomutase / phosphopentomutase: PGM2 (101131551).
3. D-Glucose 1-phosphate <=> UDP-glucose. UTP + D-Glucose 1-phosphate <=> Diphosphate + UDP-glucose (R00289, EC 2.7.7.9). Catalysed by UTP--glucose-1-phosphate uridylyltransferase: UGP2 (101138025).

[GDP-Man biosynthesis, Man => GDP-Man (module M01015, complete in this genome)]
1. D-Mannose => D-Mannose 6-phosphate. ATP + D-Mannose <=> ADP + D-Mannose 6-phosphate (R01326, EC 2.7.1.1). Catalysed by hexokinase: HK2, HKDC1, HK1, HK3.
2. D-Mannose 6-phosphate <=> D-Mannose 1-phosphate (R01818, EC 5.4.2.8). Catalysed by phosphomannomutase: PMM2 (101150078), PMM1 (129529521).
3. D-Mannose 1-phosphate <=> GDP-mannose. GTP + D-Mannose 1-phosphate <=> Diphosphate + GDP-mannose (R00885, EC 2.7.7.13). Catalysed by mannose-1-phosphate guanylyltransferase: GMPPB (101142350), GMPPA (101144780).

[UDP-Gal biosynthesis, Gal => UDP-Gal (module M00554, complete in this genome)]
1. alpha-D-Galactose => alpha-D-Galactose 1-phosphate. ATP + alpha-D-Galactose <=> ADP + alpha-D-Galactose 1-phosphate (R01092, EC 2.7.1.6). Catalysed by galactokinase: GALK1 (101138686).
2. alpha-D-Galactose 1-phosphate <=> UDP-alpha-D-galactose. UDP-glucose + alpha-D-Galactose 1-phosphate <=> D-Glucose 1-phosphate + UDP-alpha-D-galactose (R00955, EC 2.7.7.12). Catalysed by UDPglucose--hexose-1-phosphate uridylyltransferase: GALT (101128268).

[GDP-L-Fuc biosynthesis, L-Fuc => GDP-L-Fuc (module M01001, complete in this genome)]
1. L-Fucose => L-Fucose 1-phosphate. ATP + L-Fucose <=> ADP + L-Fucose 1-phosphate (R03161, EC 2.7.1.52). Catalysed by fucokinase: FCSK (101132289).
2. L-Fucose 1-phosphate <=> GDP-L-fucose. GTP + L-Fucose 1-phosphate <=> Diphosphate + GDP-L-fucose (R01951, EC 2.7.7.30). Catalysed by fucose-1-phosphate guanylyltransferase: FPGT (109023043).

[UDP-Xyl/L-Ara biosynthesis, UDP-Glc => UDP-Xyl => UDP-L-Ala (module M00997, partly present)]
1. UDP-glucose => UDP-glucuronate. UDP-glucose + H2O + 2 NAD+ <=> UDP-glucuronate + 2 NADH + 2 H+ (R00286, EC 1.1.1.22). Catalysed by UDPglucose 6-dehydrogenase: UGDH (101137330).
2. UDP-glucuronate => UDP-D-xylose. UDP-glucuronate <=> UDP-D-xylose + CO2 (R01384, EC 4.1.1.35). Catalysed by UDP-glucuronate decarboxylase: UXS1 (101151874).
3. UDP-D-xylose <=> UDP-L-arabinose. Reaction R01473. No gene is listed for this step.

[Further reactions]
  N-Acetyl-alpha-D-galactosamine 1-phosphate <=> UDP-N-acetyl-D-galactosamine. UTP + N-Acetyl-alpha-D-galactosamine 1-phosphate <=> Diphosphate + UDP-N-acetyl-D-galactosamine (R10183, EC 2.7.7.83). Catalysed by UDP-N-acetylglucosamine/UDP-N-acetylgalactosamine diphosphorylase: 101134109, UAP1L1, UAP1.
  N-Acetyl-D-glucosamine => N-Acetyl-D-glucosamine 6-phosphate. ATP + N-Acetyl-D-glucosamine <=> ADP + N-Acetyl-D-glucosamine 6-phosphate (R01201, EC 2.7.1.59). Catalysed by N-acetylglucosamine kinase: NAGK (101148616).
  D-Fructose 6-phosphate <=> D-Mannose 6-phosphate. D-Mannose 6-phosphate <=> D-Fructose 6-phosphate (R00772, EC 5.3.1.8). Catalysed by mannose-6-phosphate isomerase: MPI (101133018).
  UDP-glucose <=> UDP-alpha-D-galactose (R00291, EC 5.1.3.2). Catalysed by UDP-glucose 4-epimerase: GALE (101151957).
  D-Glucosamine 6-phosphate => D-Fructose 6-phosphate. D-Glucosamine 6-phosphate + H2O <=> D-Fructose 6-phosphate + Ammonia (R00765, EC 3.5.99.6). Catalysed by glucosamine-6-phosphate deaminase: GNPDA2 (101130731), GNPDA1 (101148428).
  Chitin => N-Acetyl-D-glucosamine. Chitin + H2O <=> N-Acetyl-D-glucosamine + Chitin (R01206, EC 3.2.1.14). Catalysed by chitinase: CHIT1 (101143527), CHIA (101149661).
  N-Acetyl-D-glucosamine <=> N-Acetyl-D-mannosamine (R01207, EC 5.1.3.8). Catalysed by N-acylglucosamine 2-epimerase: RENBP (101140414).
  N-Acetyl-D-mannosamine => N-Acetyl-D-mannosamine 6-phosphate. ATP + N-Acetyl-D-mannosamine <=> ADP + N-Acetyl-D-mannosamine 6-phosphate (R02705, EC 2.7.1.60). Catalysed by bifunctional UDP-N-acetylglucosamine 2-epimerase / N-acetylmannosamine kinase: GNE (101152306).
  N-Acetyl-D-glucosamine 6-phosphate => D-Glucosamine 6-phosphate. N-Acetyl-D-glucosamine 6-phosphate + H2O <=> D-Glucosamine 6-phosphate + Acetate (R02059, EC 3.5.1.25). Catalysed by N-acetylglucosamine-6-phosphate deacetylase: AMDHD2 (101142975).
  D-Glucosamine => D-Glucosamine 6-phosphate. ATP + D-Glucosamine <=> ADP + D-Glucosamine 6-phosphate (R01961, EC 2.7.1.1). Catalysed by hexokinase: HK2, HKDC1, HK1, HK3.
  Chitin => Chitobiose. Chitin + H2O <=> Chitobiose + Chitin (R02334, EC 3.2.1.14). Catalysed by chitinase: CHIT1, CHIA.
  Chitobiose => N-Acetyl-D-glucosamine. Chitobiose + H2O <=> 2 N-Acetyl-D-glucosamine (R00022, EC 3.2.1.52). Catalysed by hexosaminidase: HEXA (101137195), HEXB (101142254).
  alpha-D-Glucose 6-phosphate <=> beta-D-Fructose 6-phosphate (R02740, EC 5.3.1.9). Catalysed by glucose-6-phosphate isomerase: GPI (101130880).
  alpha-D-Glucose 6-phosphate <=> D-Fructose 6-phosphate (R13199, EC 5.3.1.9). Catalysed by glucose-6-phosphate isomerase: GPI.
  D-Fructose => D-Fructose 6-phosphate. ATP + D-Fructose <=> ADP + D-Fructose 6-phosphate (R00760, EC 2.7.1.1). Catalysed by hexokinase: HK2, HKDC1, HK1, HK3.
  N-Acetyl-D-galactosamine => N-Acetyl-alpha-D-galactosamine 1-phosphate. N-Acetyl-D-galactosamine + ATP <=> N-Acetyl-alpha-D-galactosamine 1-phosphate + ADP (R08967, EC 2.7.1.157). Catalysed by N-acetylgalactosamine kinase: GALK2 (101128070).

[Compounds on the reference map, across all species]
UDP-glucose; D-Glucose; UDP-N-acetyl-alpha-D-glucosamine; UDP-alpha-D-galactose; D-Fructose 6-phosphate; D-Fructose; GDP-mannose; D-Glucose 1-phosphate; N-Acetyl-D-glucosamine; D-Mannose; UDP-glucuronate; D-Xylose; UDP-D-xylose; D-Glucuronate; UDP-N-acetyl-D-galactosamine; D-Arabinose; L-Arabinose; alpha-D-Glucose; D-Mannose 6-phosphate; GDP-L-fucose; D-Glucosamine; D-Galacturonate; D-Glucosamine 6-phosphate; N-Acetyl-D-glucosamine 6-phosphate; GDP-glucose; alpha-D-Galactose 1-phosphate; Chitin; ADP-glucose; CDP-glucose; UDP-D-galacturonate; D-Mannose 1-phosphate; N-Acetyl-D-mannosamine; alpha-D-Glucose 6-phosphate; Pectin; Chitosan; dTDP-glucose; UDP-L-arabinose; GDP-D-mannuronate; alpha-D-Galactose; L-Fucose; UDP-N-acetylmuramate; N-Acetyl-D-galactosamine; UDP-N-acetyl-D-mannosamine; UDP-apiose; Chitobiose; D-Galactosamine; GDP-L-galactose; 1,4-beta-D-Xylan; Arabinan; N-Acetylmuramate; L-Fucose 1-phosphate; UDP-alpha-D-galactofuranose; alpha-D-Xylose 1-phosphate; beta-L-Arabinose 1-phosphate; 1-Phospho-alpha-D-galacturonate; N-Acetyl-D-mannosamine 6-phosphate; N-Acetyl-alpha-D-glucosamine 1-phosphate; UDP-N-acetyl-3-(1-carboxyvinyl)-D-glucosamine; D-Glucuronate 1-phosphate; D-Glucosaminide; alpha-D-Glucosamine 1-phosphate; N-Acetyl-D-galactosamine 6-phosphate; D-Galactosamine 6-phosphate; UDP-6-sulfoquinovose; GDP-L-gulose; alpha-D-Arabinopyranose 1-phosphate; N-Acetylmuramic acid 6-phosphate; GDP-D-arabinopyranose; N-Acetyl-alpha-D-galactosamine 1-phosphate; UDP-L-arabinofuranose; 1,6-Anhydro-N-acetyl-beta-muramate; N-Acetylmuramic acid alpha-1-phosphate; alpha-D-Galactosamine 1-phosphate

[Modules complete in this genome]
  UDP-Glc biosynthesis, Glc => UDP-Glc (M00549)
  UDP-Gal biosynthesis, Gal => UDP-Gal (M00554)
  UDP-GlcNAc biosynthesis, eukaryotes, Fru-6P => UDP-GlcNAc (M00892)
  UDP-GlcNAc biosynthesis, GlcNAc => UDP-GlcNAc (M01003)
  GDP-Man biosynthesis, Man => GDP-Man (M01015)
  GDP-L-Fuc biosynthesis, L-Fuc => GDP-L-Fuc (M01001)
  GDP-Man biosynthesis, Fru-6P => GDP-Man (M01000)

[Related pathways]
  Glycolysis / Gluconeogenesis; Pentose and glucuronate interconversions; Fructose and mannose metabolism; Galactose metabolism; Ascorbate and aldarate metabolism; Starch and sucrose metabolism; N-Glycan biosynthesis; Neomycin, kanamycin and gentamicin biosynthesis; Biosynthesis of various nucleotide sugars
